Glycerolipid metabolism - Pseudomonas quebecensis
KEGG pathway pqe00561
Organism: Pseudomonas quebecensis (Prokaryotes > Bacteria > other Gammaproteobacteria > Pseudomonas)
The steps and any description are KEGG's general ones. This genome's genes are matched to them by orthology.
Only part of this genome's gene assignments is listed here.
Class: Metabolism > Lipid metabolism

## Reactions
- sn-Glycerol 3-phosphate => 1-Acyl-sn-glycerol 3-phosphate. sn-Glycerol 3-phosphate + Acyl-CoA <=> 1-Acyl-sn-glycerol 3-phosphate + CoA (R00851, EC 2.3.1.15). Catalysed by glycerol-3-phosphate O-acyltransferase: plsB (OSC50_18140).
- 1-Acyl-sn-glycerol 3-phosphate => Phosphatidate. Phosphatidate + CoA <=> 1-Acyl-sn-glycerol 3-phosphate + Acyl-CoA (R02241, EC 2.3.1.51). Catalysed by 1-acyl-sn-glycerol-3-phosphate acyltransferase: OSC50_24575.
- Glycerol => sn-Glycerol 3-phosphate. ATP + Glycerol <=> ADP + sn-Glycerol 3-phosphate (R00847, EC 2.7.1.30). Catalysed by glycerol kinase: glpK (OSC50_18655).
- Acyl phosphate + sn-Glycerol 3-phosphate => 1-Acyl-sn-glycerol 3-phosphate. Acyl phosphate + sn-Glycerol 3-phosphate <=> 1-Acyl-sn-glycerol 3-phosphate + Orthophosphate (R12241, EC 2.3.1.275). Catalysed by acyl phosphate:glycerol-3-phosphate acyltransferase: plsY (OSC50_01395).
- Acyl-[acyl-carrier protein] => Acyl phosphate. Acyl-[acyl-carrier protein] + Orthophosphate <=> Acyl phosphate + Acyl-carrier protein (R12240, EC 2.3.1.274). Catalysed by phosphate acyltransferase: plsX (OSC50_05500).
